Malonyl-CoA biosynthesis in Candidimonas nitroreducens

Class: Lipid metabolism. Proteins placed by automatic annotation (unreviewed entries).

Sub-pathway: malonyl-CoA from acetyl-CoA
Step 1 of 1: biotin carboxylase (EC 6.3.4.14). Genes: accC (CEY11_14570, A0A225MH25), accC (CEY11_06780, A0A225MRK4)
  N(6)-biotinyl-L-lysyl-[protein] + hydrogencarbonate + ATP = N(6)-carboxybiotinyl-L-lysyl-[protein] + ADP + phosphate + H(+) [RHEA:13501]
Step 1 of 1: acetyl-CoA carboxytransferase (EC 2.1.3.15). Genes: accD (CEY11_24130, A0A225LW80), accA (CEY11_10600, A0A225MFM8)
  N(6)-carboxybiotinyl-L-lysyl-[protein] + acetyl-CoA = N(6)-biotinyl-L-lysyl-[protein] + malonyl-CoA [RHEA:54728]
